Pyridoxal 5'-phosphate salvage in Corallococcus carmarthensis

Class: Cofactor metabolism. Proteins placed by automatic annotation (unreviewed entries).

Other members. Genes: pdxH (D7X32_25880, A0A3A8JXM8)
